A KEGG organism pathway
Organism: Pseudomonas nanhaiensis (Prokaryotes > Bacteria > other Gammaproteobacteria > Halopseudomonas)
Derived from the reference map by orthology, which does not show that the pathway is active here.
Only part of this genome's gene assignments is listed here.

Genes
- pnp (KEM63_14455): polyribonucleotide nucleotidyltransferase [K00962; EC 2.7.7.8]
- ruvC (KEM63_11990): crossover junction endodeoxyribonuclease RuvC [K01159; EC 3.1.21.10]
- dnaB (KEM63_03980): replicative DNA helicase [K02314; EC 5.6.2.3]
- dnaG (KEM63_01860): DNA primase [K02316; EC 2.7.7.101]
- polA (KEM63_00350): DNA polymerase I [K02335; EC 2.7.7.7]
- dnaE (KEM63_12780): DNA polymerase III subunit alpha [K02337; EC 2.7.7.7]
- dnaN (KEM63_00010): DNA polymerase III subunit beta [K02338; EC 2.7.7.7]
- KEM63_13875: DNA polymerase III subunit chi [K02339; EC 2.7.7.7]
- KEM63_04215: DNA polymerase III subunit delta [K02340; EC 2.7.7.7]
- KEM63_08860: DNA polymerase III subunit delta' [K02341; EC 2.7.7.7]
- KEM63_08230: 3'-5' exonuclease [K02342; EC 2.7.7.7]
- dnaQ (KEM63_09255): DNA polymerase III subunit epsilon [K02342; EC 2.7.7.7]
- dnaX (KEM63_11425): DNA polymerase III subunit gamma/tau [K02343; EC 2.7.7.7]
- ssb (KEM63_15260): single-strand DNA-binding protein [K03111]
- ruvB (KEM63_11980): Holliday junction branch migration DNA helicase RuvB [K03551; EC 5.6.2.4]
- recA (KEM63_12490): recombination protein RecA [K03553]
- recD (KEM63_14915): exodeoxyribonuclease V subunit alpha [K03581; EC 3.1.11.5]
- recB (KEM63_14920): exodeoxyribonuclease V subunit beta [K03582; EC 3.1.11.5]
- recC (KEM63_14925): exodeoxyribonuclease V subunit gamma [K03583; EC 3.1.11.5]
- recO (KEM63_13015): DNA repair protein RecO (recombination protein O) [K03584]
- recF (KEM63_00015): DNA replication and repair protein RecF [K03629]
- recN (KEM63_14580): DNA repair protein RecN (Recombination protein N) [K03631]
- recQ (KEM63_11090): DNA helicase RecQ [K03654; EC 5.6.2.4]
- recG (KEM63_16430): ATP-dependent DNA helicase RecG [K03655; EC 5.6.2.4]
- uvrD (KEM63_16580): DNA helicase II [K03657; EC 5.6.2.4]
- KEM63_15610: primosomal protein N' [K04066; EC 5.6.2.4]
- recR (KEM63_11415): recombination protein RecR [K06187]
- recJ (KEM63_13145): single-stranded-DNA-specific exonuclease [K07462; EC 3.1.-.-]

The pathway described above: Homologous recombination - Pseudomonas nanhaiensis
KEGG pathway pnn03440
Class: Genetic Information Processing > Replication and repair
